# Pinene, camphor and geraniol degradation - Halioxenophilus aromaticivorans
KEGG pathway haro00907
Organism: Halioxenophilus aromaticivorans (Prokaryotes > Bacteria > other Gammaproteobacteria > Halioxenophilus)
Derived from the reference map by orthology, which does not show that the pathway is active here.
Only part of this genome's gene assignments is listed here.
Class: Metabolism > Metabolism of terpenoids and polyketides

Reactions
- 3-Hydroxy-3-(4-methylpent-3-en-1-yl)glutaryl-CoA => 7-Methyl-3-oxo-6-octenoyl-CoA. 3-Hydroxy-3-(4-methylpent-3-en-1-yl)glutaryl-CoA <=> 7-Methyl-3-oxo-6-octenoyl-CoA + Acetate (R08090, EC 4.1.3.4). Catalysed by hydroxymethylglutaryl-CoA lyase: R50071_22540, R50071_29610.
- (2E)-5-Methylhexa-2,4-dienoyl-CoA => 3-Hydroxy-5-methylhex-4-enoyl-CoA. (2E)-5-Methylhexa-2,4-dienoyl-CoA + H2O <=> 3-Hydroxy-5-methylhex-4-enoyl-CoA (R08093, EC 4.2.1.17). Catalysed by 3-hydroxyacyl-CoA dehydrogenase / enoyl-CoA hydratase / 3-hydroxybutyryl-CoA epimerase / enoyl-CoA isomerase: fadB (R50071_32180).
- 3-Hydroxy-5-methylhex-4-enoyl-CoA => 5-Methyl-3-oxo-4-hexenoyl-CoA. 3-Hydroxy-5-methylhex-4-enoyl-CoA + NAD+ <=> 5-Methyl-3-oxo-4-hexenoyl-CoA + NADH + H+ (R08094, EC 1.1.1.35). Catalysed by 3-hydroxyacyl-CoA dehydrogenase / enoyl-CoA hydratase / 3-hydroxybutyryl-CoA epimerase / enoyl-CoA isomerase: fadB.
- cis-2-Methyl-5-isopropylhexa-2,5-dienoyl-CoA => 3-Hydroxy-2,6-dimethyl-5-methylene-heptanoyl-CoA. cis-2-Methyl-5-isopropylhexa-2,5-dienoyl-CoA + H2O <=> 3-Hydroxy-2,6-dimethyl-5-methylene-heptanoyl-CoA (R06411, EC 4.2.1.17). Catalysed by 3-hydroxyacyl-CoA dehydrogenase / enoyl-CoA hydratase / 3-hydroxybutyryl-CoA epimerase / enoyl-CoA isomerase: fadB.
- trans-2-Methyl-5-isopropylhexa-2,5-dienoyl-CoA => 3-Hydroxy-2,6-dimethyl-5-methylene-heptanoyl-CoA. trans-2-Methyl-5-isopropylhexa-2,5-dienoyl-CoA + H2O <=> 3-Hydroxy-2,6-dimethyl-5-methylene-heptanoyl-CoA (R06412, EC 4.2.1.17). Catalysed by 3-hydroxyacyl-CoA dehydrogenase / enoyl-CoA hydratase / 3-hydroxybutyryl-CoA epimerase / enoyl-CoA isomerase: fadB.
